Organism: Orientia chuto str. Dubai. Proteins placed by automatic annotation (unreviewed entries).

Member: enoyl-[acyl-carrier-protein] reductase (NADH) (EC 1.3.1.9). Genes: fabI (OCHUTO_0740, A0A0F3MJ88)
  a 2,3-saturated acyl-[ACP] + NAD(+) = a (2E)-enoyl-[ACP] + NADH + H(+) [RHEA:10240]
Member: beta-ketoacyl-[acyl-carrier-protein] synthase I (EC 2.3.1.41); beta-ketoacyl-[acyl-carrier-protein] synthase II (EC 2.3.1.179). Genes: fabF (OCHUTO_0845, A0A0F3MI47)
  a fatty acyl-[ACP] + malonyl-[ACP] + H(+) = a 3-oxoacyl-[ACP] + holo-[ACP] + CO2 [RHEA:22836]
  (9Z)-hexadecenoyl-[ACP] + malonyl-[ACP] + H(+) = 3-oxo-(11Z)-octadecenoyl-[ACP] + holo-[ACP] + CO2 [RHEA:55040]

Pathway: fatty acid biosynthesis (lipid metabolism) in Orientia chuto str. Dubai.
